Phenylalanine metabolism - Xanthomonas arboricola
KEGG pathway xar00360
Organism: Xanthomonas arboricola (Prokaryotes > Bacteria > other Gammaproteobacteria > Xanthomonas)
The steps and any description are KEGG's general ones. This genome's genes are matched to them by orthology.
Class: Metabolism > Amino acid metabolism

Reactions
  trans-Cinnamate => cis-3-(3-Carboxyethenyl)-3,5-cyclohexadiene-1,2-diol. trans-Cinnamate + Oxygen + NADH + H+ <=> cis-3-(3-Carboxyethenyl)-3,5-cyclohexadiene-1,2-diol + NAD+ (R06783, EC 1.14.12.19). Catalysed by 3-phenylpropionate/trans-cinnamate dioxygenase ferredoxin component: XB05_09440.
  2-Hydroxy-2,4-pentadienoate => 4-Hydroxy-2-oxopentanoate. 2-Hydroxy-2,4-pentadienoate + H2O <=> 4-Hydroxy-2-oxopentanoate (R02601, EC 4.2.1.80). Catalysed by 2-keto-4-pentenoate hydratase: XB05_17485.
  Phenylpropanoate => cis-3-(Carboxy-ethyl)-3,5-cyclo-hexadiene-1,2-diol. Phenylpropanoate + Oxygen + NADH + H+ <=> cis-3-(Carboxy-ethyl)-3,5-cyclo-hexadiene-1,2-diol + NAD+ (R06782, EC 1.14.12.19). Catalysed by 3-phenylpropionate/trans-cinnamate dioxygenase ferredoxin component: XB05_09440.
  Phenylpyruvate <=> L-Phenylalanine. L-Phenylalanine + 2-Oxoglutarate <=> Phenylpyruvate + L-Glutamate (R00694, EC 2.6.1.57, 2.6.1.9). Catalysed by histidinol-phosphate aminotransferase: XB05_04275, XB05_03195, XB05_11745; aromatic-amino-acid transaminase: XB05_17200.
  D-Phenylalanine => Phenylpyruvate. D-Phenylalanine + H2O + Quinone <=> Phenylpyruvate + Ammonia + Hydroquinone (R01374, EC 1.4.5.1). Catalysed by D-amino-acid dehydrogenase: XB05_08560, XB05_13235.
  Phenylpyruvate => 2-Hydroxyphenylacetate. Phenylpyruvate + Oxygen <=> 2-Hydroxyphenylacetate + CO2 (R01372, EC 1.13.11.27). Catalysed by 4-hydroxyphenylpyruvate dioxygenase: XB05_18755.
  2-Phenylacetamide => Phenylacetic acid. 2-Phenylacetamide + H2O <=> Phenylacetic acid + Ammonia (R02540, EC 3.5.1.4). Catalysed by amidase: XB05_21845.
  L-Phenylalanine => 2-Phenylacetamide. L-Phenylalanine + Oxygen <=> 2-Phenylacetamide + CO2 (R00698, EC 1.11.1.21). Catalysed by catalase-peroxidase: XB05_01285.
  Phenethylamine <=> Phenylacetaldehyde. Phenethylamine + Oxygen + H2O <=> Phenylacetaldehyde + Ammonia + Hydrogen peroxide (R02613, EC 1.4.3.4). Catalysed by monoamine oxidase: XB05_11760.
  L-Phenylalanine => L-Tyrosine. Tetrahydrobiopterin + L-Phenylalanine + Oxygen <=> Dihydrobiopterin + L-Tyrosine + H2O (R01795, EC 1.14.16.1). Catalysed by phenylalanine-4-hydroxylase: XB05_17555.
